# External stimuli response > light > UV-A/blue light > phototropin-mediated photoperception > regulator kinase (BLUS)

Organism: Coffea canephora
Source: MapMan bin assignment (PLAZA 5.0)

Genes assigned to this bin (1):
- Cc00_g15650

Identifier: 26.1.2.2.2
Parent bin: External stimuli response > light > UV-A/blue light > phototropin-mediated photoperception
